Organism: Thalassoglobus polymorphus. Proteins placed by automatic annotation (unreviewed entries).

Sub-pathway: glutaryl-CoA from L-lysine
Step 6 of 6: dihydrolipoyllysine-residue succinyltransferase (EC 2.3.1.61). Genes: sucB (Mal48_24080, A0A517QNH3)
  N(6)-[(R)-dihydrolipoyl]-L-lysyl-[protein] + succinyl-CoA = N(6)-[(R)-S(8)-succinyldihydrolipoyl]-L-lysyl-[protein] + CoA [RHEA:15213]

Pathway: L-lysine degradation via saccharopine pathway (amino-acid degradation) in Thalassoglobus polymorphus.
